Nitrogen metabolism in Aspergillus violaceofuscus CBS 115571

Class: Energy metabolism. Proteins placed by automatic annotation (unreviewed entries).

Member: glutamate synthase (NADH) (EC 1.4.1.14). Genes: BO99DRAFT_129881 (A0A2V5H6E7)
  2 L-glutamate + NAD(+) = L-glutamine + 2-oxoglutarate + NADH + H(+) [RHEA:13753]
